Organism: Oryza barthii

Inferred computationally, by protein orthology, from the curated rice pathway; names of forms and residue numbers follow that pathway's proteins.

Steps (the source gives no order):

1. indole-3-acetyl-ala+H2O->indole-3-acetate+L-alanine
Inputs: indole-3-acetyl-ala + H2O
Outputs: IAA + L-Ala
Takes place in: cytosol
Catalysed by: IAA-amino acid hydrolase, hydrolase activity, acting on carbon-nitrogen (but not peptide) bonds, in linear amides (EC 3.5.1)
Where:
  indole-3-acetyl-ala = N-(indole-3-acetyl)-L-alanine
  IAA = indole-3-acetic acid
  L-Ala = L-alanine zwitterion
  IAA-amino acid hydrolase = any of OBART01G19660, OBART04G19000, OBART06G25550, OBART07G08900

2. indole-3-acetyl-leu+H2O->indole-3-acetate+L-leucine
Inputs: indole-3-acetyl-leu + H2O
Outputs: L-Leu + IAA
Takes place in: cytosol
Where:
  indole-3-acetyl-leu = N-(indole-3-acetyl)-L-leucine
  L-Leu = L-leucine zwitterion

Genes (4): OBART01G19660, OBART04G19000, OBART06G25550, OBART07G08900

Pathway: IAA biosynthesis II
Plant Reactome R-OBA-1119580; GO: indoleacetic acid conjugate metabolic process (GO:0033473)

Part of: Hormone signaling, transport, and metabolism